EMBL GEMs Trueperella bernardiae LCDC 89 0504: Membrane Metabolism
Organism: Trueperella bernardiae LCDC 89 0504
9 reactions.
The model file names no subsystems; reactions are grouped by the subsystem or pathway that their identifiers have in BiGG, VMH, KEGG or MetaCyc, so a group may be only a fragment of its pathway.

1. FASm220
   3 H+ + (S)-Methylmalonyl-CoA + 2 NADPH + Arachidic acid => CO2 + CoA + H2O + 2 NADP+ + Methyl behenic acid  (cytosol)

2. FASm240
   3 H+ + (S)-Methylmalonyl-CoA + 2 NADPH + Methyl behenic acid => CO2 + CoA + H2O + 2 NADP+ + Dimethyl lignoceric acid  (cytosol)

3. FASm260
   3 H+ + (S)-Methylmalonyl-CoA + 2 NADPH + Dimethyl lignoceric acid => CO2 + CoA + H2O + 2 NADP+ + Tri-methyl hexacosanoate  (cytosol)

4. FASm280
   3 H+ + (S)-Methylmalonyl-CoA + 2 NADPH + Tri-methyl hexacosanoate => CO2 + CoA + H2O + 2 NADP+ + Tetra-methyl octacosanoate  (cytosol)

5. PDIMAS
   2 H+ + 2 Tetra-methyl octacosanoate + Phthiocerol A => 2 H2O + Phthiocerol dimycocerosate A (Mtb)  (cytosol)

6. PREPTHS
   14 H+ + 2 Malonyl-CoA + 2 (S)-Methylmalonyl-CoA + 10 NADPH + Eicosanoyl-ACP (n-C20:0) => 2 CO2 + 4 CoA + 5 H2O + 10 NADP+ + Phthiocerol precursor bound ACP  (cytosol)

7. PREPHACPH
   H2O + Phthiocerol precursor bound ACP => Acyl carrier protein + H+ + Phthiocerol precursor  (cytosol)

8. PHTHDLS
   H+ + Phthiocerol precursor => CO2 + Phthiodolone  (cytosol)

9. PHTHS
   S-Adenosyl-L-methionine + NADPH + Phthiodolone => S-Adenosyl-L-homocysteine + NADP+ + Phthiocerol A  (cytosol)